Butanoate metabolism - Candidatus Caldarchaeum subterraneum
KEGG pathway csu00650
Organism: Candidatus Caldarchaeum subterraneum (Prokaryotes > Archaea > Nitrososphaerota > Caldarchaeum)
Genes are placed on KEGG's reference pathway by orthology. The organism may not use every step.
Class: Metabolism > Carbohydrate metabolism

[Reactions]
- Acetyl-CoA <=> Acetoacetyl-CoA. 2 Acetyl-CoA <=> CoA + Acetoacetyl-CoA (R00238, EC 2.3.1.9). Catalysed by acetyl-CoA C-acetyltransferase: CSUB_C0373, CSUB_C1353, CSUB_C1354, CSUB_C1470.
- Acetoacetyl-CoA + Acetyl-CoA => (S)-3-Hydroxy-3-methylglutaryl-CoA. (S)-3-Hydroxy-3-methylglutaryl-CoA + CoA <=> Acetyl-CoA + H2O + Acetoacetyl-CoA (R01978, EC 2.3.3.10). Catalysed by hydroxymethylglutaryl-CoA synthase: CSUB_C1469.
- 4-Aminobutanoate <=> Succinate semialdehyde. 4-Aminobutanoate + 2-Oxoglutarate <=> Succinate semialdehyde + L-Glutamate (R01648, EC 2.6.1.19). Catalysed by 4-aminobutyrate aminotransferase / (S)-3-amino-2-methylpropionate transaminase / 5-aminovalerate transaminase: CSUB_C1058.
- Acetoacetate => Acetoacetyl-CoA. ATP + Acetoacetate + CoA <=> AMP + Diphosphate + Acetoacetyl-CoA (R01357, EC 6.2.1.16). Catalysed by acetoacetyl-CoA synthetase: CSUB_C1357.
- Succinate <=> Fumarate. Quinone + Succinate <=> Hydroquinone + Fumarate (R02164, EC 1.3.5.1). Catalysed by succinate dehydrogenase flavoprotein subunit: CSUB_C0764; succinate dehydrogenase iron-sulfur subunit: CSUB_C0767; succinate dehydrogenase cytochrome b subunit: CSUB_C0765; succinate dehydrogenase membrane anchor subunit: CSUB_C0766.
- Pyruvate => (S)-2-Acetolactate. (S)-2-Acetolactate + CO2 <=> 2 Pyruvate (R00226, EC 2.2.1.6). Catalysed by acetolactate synthase I/II/III large subunit: CSUB_C0816, CSUB_C1740.
- Pyruvate => Acetyl-CoA. 2 Reduced ferredoxin + Acetyl-CoA + CO2 + 2 H+ <=> 2 Oxidized ferredoxin + Pyruvate + CoA (R01196, EC 1.2.7.1, 1.2.7.11). Catalysed by pyruvate ferredoxin oxidoreductase alpha subunit: CSUB_C0069, CSUB_C0742; pyruvate ferredoxin oxidoreductase beta subunit: CSUB_C0068, CSUB_C0743; pyruvate ferredoxin oxidoreductase delta subunit: CSUB_C0741; pyruvate ferredoxin oxidoreductase gamma subunit: CSUB_C0070, CSUB_C0740; 2-oxoglutarate/2-oxoacid ferredoxin oxidoreductase subunit alpha: CSUB_C1635; 2-oxoglutarate/2-oxoacid ferredoxin oxidoreductase subunit beta: CSUB_C1634.
- Crotonoyl-CoA <=> (S)-3-Hydroxybutanoyl-CoA. (S)-3-Hydroxybutanoyl-CoA <=> Crotonoyl-CoA + H2O (R03026, EC 4.2.1.150). Catalysed by short-chain-enoyl-CoA hydratase: CSUB_C0181.
- (S)-3-Hydroxybutanoyl-CoA <=> Acetoacetyl-CoA. (S)-3-Hydroxybutanoyl-CoA + NADP+ <=> Acetoacetyl-CoA + NADPH + H+ (R01976, EC 1.1.1.157). Catalysed by 3-hydroxybutyryl-CoA dehydrogenase: CSUB_C0805.
- Maleic acid <=> Fumarate (R01087, EC 5.2.1.1). Catalysed by maleate isomerase: CSUB_C1702.
